Thiamine diphosphate biosynthesis in Brachyspira pilosicoli P43/6/78

Class: Cofactor biosynthesis. Proteins placed by automatic annotation (unreviewed entries).

Sub-pathway: 4-methyl-5-(2-phosphoethyl)-thiazole from 5-(2-hydroxyethyl)-4-methylthiazole
Step 1 of 1: hydroxyethylthiazole kinase (EC 2.7.1.50). Genes: thiM (BPP43_04675, A0A3B6VYM1)
  5-(2-hydroxyethyl)-4-methylthiazole + ATP = 4-methyl-5-(2-phosphooxyethyl)-thiazole + ADP + H(+) [RHEA:24212]

Sub-pathway: thiamine phosphate from 4-amino-2-methyl-5-diphosphomethylpyrimidine and 4-methyl-5-(2-phosphoethyl)-thiazole
Step 1 of 1: thiamine phosphate synthase (EC 2.5.1.3). Genes: thiE (BPP43_00040, A0A3B6VHR5)
  2-(2-carboxy-4-methylthiazol-5-yl)ethyl phosphate + 4-amino-2-methyl-5-(diphosphooxymethyl)pyrimidine + 2 H(+) = thiamine phosphate + CO2 + diphosphate [RHEA:47848]
  2-[(2R,5Z)-2-carboxy-4-methylthiazol-5(2H)-ylidene]ethyl phosphate + 4-amino-2-methyl-5-(diphosphooxymethyl)pyrimidine + 2 H(+) = thiamine phosphate + CO2 + diphosphate [RHEA:47844]
  4-methyl-5-(2-phosphooxyethyl)-thiazole + 4-amino-2-methyl-5-(diphosphooxymethyl)pyrimidine + H(+) = thiamine phosphate + diphosphate [RHEA:22328]

Sub-pathway: thiamine diphosphate from thiamine phosphate
Step 1 of 1: thiamine-phosphate kinase (EC 2.7.4.16). Genes: thiL (BPP43_06340, A0A3B6VL68)
  thiamine phosphate + ATP = thiamine diphosphate + ADP [RHEA:15913]
